Organism: Brassica rapa
Source: MapMan bin assignment (PLAZA 5.0)

Hydrolase acting on ester bond (39):
BraA08t35277Z, BraA05t19229Z, BraA01t01914Z, BraA06t26048Z, BraA07t29632Z, BraA03t10839Z, BraA09t38013Z, BraA07t31089Z, BraA04t16571Z, BraA05t21389Z, BraA09t41800Z, BraA10t43690Z, BraA06t25998Z, BraA01t00512Z, BraA10t44295Z, BraA03t14136Z, BraA03t11074Z, BraA03t13500Z, BraA03t11366Z, BraA08t33295Z, BraA08t33422Z, BraA06t27384Z, BraA01t01236Z, BraA09t37900Z, BraA03t10834Z,
BraA01t01752Z, BraA08t32898Z, BraA01t04599Z, BraA03t10130Z, BraA01t01915Z, BraA08t33489Z, BraA04t15982Z, BraA04t17780Z, BraA06t23752Z, BraA01t01235Z, BraA07t30145Z, BraA03t11549Z, BraA02t08305Z, BraA09t42070Z

Glycosylase (233):
BraA05t22436Z, BraA06t24466Z, BraA09t40331Z, BraA09t41837Z, BraA08t35299Z, BraA03t13143Z, BraA06t25718Z, BraA07t28435Z, BraA07t30298Z, BraA08t32124Z, BraA02t08711Z, BraA04t16049Z, BraA06t27563Z, BraA05t22772Z, BraA06t23399Z, BraA06t25125Z, BraA05t19436Z, BraA02t07144Z, BraA07t28093Z, BraA10t44021Z, BraA02t04953Z, BraA03t09851Z, BraA05t20566Z, BraA03t14764Z, BraA06t24961Z,
BraA03t14510Z, BraA09t40672Z, BraA08t33272Z, BraA04t15775Z, BraA02t05599Z, BraA02t07188Z, BraA09t40287Z, BraA01t00659Z, BraA09t39493Z, BraA05t19435Z, BraA03t12722Z, BraA04t16048Z, BraA01t00385Z, BraA05t20535Z, BraA05t22189Z, BraA08t34427Z, BraA04t16701Z, BraA01t03252Z, BraA02t05579Z, BraA03t12324Z, BraA05t22750Z, BraA07t28650Z, BraA05t20215Z, BraA04t17699Z, BraA04t16050Z,
BraA03t09727Z, BraA10t43620Z, BraA09t39613Z, BraA06t26766Z, BraA04t15906Z, BraA02t05868Z, BraA03t09963Z, BraA08t33354Z, BraA09t40380Z, BraA08t33927Z, BraA01t04359Z, BraA07t30077Z, BraA03t09560Z, BraA05t19437Z, BraA06t24275Z, BraA01t00566Z, BraA01t04357Z, BraA05t19393Z, BraA01t00970Z, BraA06t26764Z, BraA05t22751Z, BraA07t29838Z, BraA10t43487Z, BraA04t18768Z, BraA02t07371Z,
BraA03t12724Z, BraA06t27556Z, BraA05t20801Z, BraA09t40469Z, BraA07t30004Z, BraA04t18049Z, BraA01t02038Z, BraA02t07068Z, BraA07t30138Z, BraA07t29141Z, BraA08t33438Z, BraA09t42209Z, BraA05t22817Z, BraA08t35397Z, BraA09t40289Z, BraA02t09341Z, BraA10t42426Z, BraA07t28519Z, BraA04t18793Z, BraA01t01944Z, BraA01t03471Z, BraA04t16925Z, BraA02t08779Z, BraA06t25132Z, BraA09t42196Z,
BraA04t16046Z, BraA02t05568Z, BraA10t43277Z, BraA03t15451Z, BraA06t27696Z, BraA04t17782Z, BraA10t43646Z, BraA08t33028Z, BraA05t23005Z, BraA10t45171Z, BraA02t07735Z, BraA01t04308Z, BraA04t15777Z, BraA01t03266Z, BraA10t42403Z, BraA04t17437Z, BraA04t16047Z, BraA04t16045Z, BraA03t13095Z, BraA09t37468Z, BraA03t10348Z, BraA09t40674Z, BraA06t25124Z, BraA01t04356Z, BraA08t34507Z,
BraA10t42422Z, BraA07t29784Z, BraA03t14202Z, BraA03t10527Z, BraA05t19439Z, BraA07t28585Z, BraA02t08712Z, BraA08t35539Z, BraA03t11663Z, BraA09t40671Z, BraA09t40673Z, BraA03t10528Z, BraA07t29997Z, BraA10t44036Z, BraA10t43987Z, BraA07t30229Z, BraA02t05364Z, BraA01t00818Z, BraA03t11662Z, BraA01t03705Z, BraA07t30914Z, BraA09t40873Z, BraA06t24936Z, BraA10t42707Z, BraA05t19392Z,
BraA01t03265Z, BraA02t04954Z, BraA08t33772Z, BraA01t01112Z, BraA01t03704Z, BraA06t23949Z, BraA05t19646Z, BraA01t03203Z, BraA09t37370Z, BraA04t16707Z, BraA01t01452Z, BraA04t16051Z, BraA03t14545Z, BraA01t02514Z, BraA06t23673Z, BraA03t10342Z, BraA09t40833Z, BraA05t22187Z, BraA03t12779Z, BraA02t08710Z, BraA03t15096Z, BraA09t36886Z, BraA04t18795Z, BraA08t33777Z, BraA05t19441Z,
BraA07t30422Z, BraA08t34508Z, BraA07t28516Z, BraA06t27098Z, BraA09t40646Z, BraA01t03882Z, BraA05t22102Z, BraA08t34932Z, BraA09t39167Z, BraA08t35654Z, BraA04t18769Z, BraA07t29924Z, BraA01t00961Z, BraA01t03703Z, BraA03t13532Z, BraA09t36297Z, BraA04t18035Z, BraA06t27162Z, BraA05t20217Z, BraA03t15239Z, BraA04t18767Z, BraA05t19440Z, BraA09t40778Z, BraA01t00467Z, BraA05t19438Z,
BraA07t30255Z, BraA07t29540Z, BraA05t21252Z, BraA02t06045Z, BraA03t12697Z, BraA09t40870Z, BraA07t30217Z, BraA09t36733Z, BraA09t40468Z, BraA08t34679Z, BraA01t01413Z, BraA03t12303Z, BraA04t18796Z, BraA09t36535Z, BraA05t22183Z, BraA06t23793Z, BraA03t12666Z, BraA01t04570Z, BraA03t11898Z, BraA04t16162Z, BraA08t33538Z, BraA04t15907Z, BraA02t09275Z, BraA09t36657Z, BraA04t18940Z,
BraA07t31253Z, BraA10t44193Z, BraA05t19434Z, BraA05t19391Z, BraA03t12725Z, BraA09t37512Z, BraA02t05606Z, BraA10t44278Z

Hydrolase acting on peptide bond (41):
BraA01t00204Z, BraA01t00798Z, BraA01t02227Z, BraA01t02322Z, BraA02t07076Z, BraA02t07798Z, BraA03t10432Z, BraA03t10434Z, BraA03t10616Z, BraA03t10617Z, BraA03t13840Z, BraA03t13965Z, BraA03t14099Z, BraA03t14463Z, BraA04t16602Z, BraA05t20133Z, BraA05t20573Z, BraA05t21355Z, BraA05t23026Z, BraA06t24750Z, BraA06t24793Z, BraA07t28886Z, BraA07t28887Z, BraA07t31478Z, BraA08t32081Z,
BraA08t32417Z, BraA08t33117Z, BraA08t34197Z, BraA08t34790Z, BraA08t35431Z, BraA08t35511Z, BraA09t35721Z, BraA09t35928Z, BraA09t37533Z, BraA09t40495Z, BraA10t42493Z, BraA10t42759Z, BraA10t42761Z, BraA10t42762Z, BraA10t43515Z, BraA10t43881Z

Hydrolase acting on carbon-nitrogen bond, other than peptide bond (6):
BraA01t00004Z, BraA03t11207Z, BraA03t11385Z, BraA06t27779Z, BraA09t41147Z, BraSC36t46085Z

Hydrolase acting on acid anhydride (20):
BraA09t36091Z, BraA07t28490Z, BraA03t09496Z, BraA03t10198Z, BraA04t16537Z, BraA09t40395Z, BraA05t23068Z, BraA04t18849Z, BraA07t28743Z, BraA04t16101Z, BraA03t14265Z, BraA01t04260Z, BraA05t19522Z, BraA01t01060Z, BraA07t29961Z, BraA10t43627Z, BraA05t22671Z, BraA10t44186Z, BraA02t05553Z, BraA05t20058Z

MapMan bin: Enzyme classification > EC_3 hydrolases
Identifier: 50.3
Parent bin: Enzyme classification
Child terms with annotated genes: Enzyme classification > EC_3 hydrolases > EC_3.1 hydrolase acting on ester bond (39); Enzyme classification > EC_3 hydrolases > EC_3.2 glycosylase (233); Enzyme classification > EC_3 hydrolases > EC_3.4 hydrolase acting on peptide bond (peptidase) (41); Enzyme classification > EC_3 hydrolases > EC_3.5 hydrolase acting on carbon-nitrogen bond, other than peptide bond (6); Enzyme classification > EC_3 hydrolases > EC_3.6 hydrolase acting on acid anhydride (20)
